A KEGG organism pathway
Organism: Mycobacterium lepromatosis (Prokaryotes > Bacteria > Actinomycetota > Mycobacterium)
The steps and any description are KEGG's general ones. This genome's genes are matched to them by orthology.

Reaction sequence 1 (genes listed for only part of it):
1. Sulfur-carrier protein => Adenylyl-[sulfur-carrier protein]. Reaction R07459. No gene is listed for this step.
2. Adenylyl-[sulfur-carrier protein] => Thiocarboxy-[sulfur-carrier protein]. Reaction R07461. No gene is listed for this step.
3. New starting compound: Glycine => Iminoglycine. Glycine + Oxygen <=> Iminoglycine + Hydrogen peroxide (R07463, EC 1.4.3.19). Catalysed by glycine oxidase: thiO (MLPF_0208).
4. 1-Deoxy-D-xylulose 5-phosphate + Iminoglycine + Thiocarboxy-[sulfur-carrier protein] => 2-[(2R,5Z)-2-Carboxy-4-methylthiazol-5(2H)-ylidene]ethyl phosphate. 1-Deoxy-D-xylulose 5-phosphate + Iminoglycine + Thiocarboxy-[sulfur-carrier protein] <=> 2-[(2R,5Z)-2-Carboxy-4-methylthiazol-5(2H)-ylidene]ethyl phosphate + Sulfur-carrier protein + 2 H2O (R10247, EC 2.8.1.10). Catalysed by thiazole synthase: thiG (MLPF_0210).
5. 2-[(2R,5Z)-2-Carboxy-4-methylthiazol-5(2H)-ylidene]ethyl phosphate => 2-(2-Carboxy-4-methylthiazol-5-yl)ethyl phosphate. Reaction R09977. No gene is listed for this step.
6. New starting compound: Aminoimidazole ribotide => 4-Amino-2-methyl-5-(phosphooxymethyl)pyrimidine. Aminoimidazole ribotide + S-Adenosyl-L-methionine <=> 4-Amino-2-methyl-5-(phosphooxymethyl)pyrimidine + 5'-Deoxyadenosine + L-Methionine + Formate + CO (R03472, EC 4.1.99.17). Catalysed by phosphomethylpyrimidine synthase: thiC (MLPF_0213).
7. 4-Amino-2-methyl-5-(phosphooxymethyl)pyrimidine => 4-Amino-5-hydroxymethyl-2-methylpyrimidine diphosphate. ATP + 4-Amino-2-methyl-5-(phosphooxymethyl)pyrimidine <=> ADP + 4-Amino-5-hydroxymethyl-2-methylpyrimidine diphosphate (R04509, EC 2.7.4.7). Catalysed by hydroxymethylpyrimidine/phosphomethylpyrimidine kinase: thiD (MLPF_0212).
8. 4-Amino-5-hydroxymethyl-2-methylpyrimidine diphosphate + 2-(2-Carboxy-4-methylthiazol-5-yl)ethyl phosphate => Thiamin monophosphate. 4-Amino-5-hydroxymethyl-2-methylpyrimidine diphosphate + 2-(2-Carboxy-4-methylthiazol-5-yl)ethyl phosphate <=> Thiamin monophosphate + Diphosphate + CO2 (R10712, EC 2.5.1.3). Catalysed by thiamine-phosphate pyrophosphorylase: thiE (MLPF_0207).
9. Thiamin monophosphate => Thiamin diphosphate. ATP + Thiamin monophosphate <=> ADP + Thiamin diphosphate (R00617, EC 2.7.4.16). Catalysed by thiamine-monophosphate kinase: thiL (MLPF_0961).

Reaction sequence 2 (genes listed for only part of it):
1. 5-(2-Hydroxyethyl)-4-methylthiazole => 4-Methyl-5-(2-phosphooxyethyl)thiazole. Reaction R04448. No gene is listed for this step.
2. New starting compound: 4-Amino-5-hydroxymethyl-2-methylpyrimidine => 4-Amino-2-methyl-5-(phosphooxymethyl)pyrimidine. ATP + 4-Amino-5-hydroxymethyl-2-methylpyrimidine <=> ADP + 4-Amino-2-methyl-5-(phosphooxymethyl)pyrimidine (R03471, EC 2.7.1.49). Catalysed by hydroxymethylpyrimidine/phosphomethylpyrimidine kinase: thiD.
3. 4-Amino-2-methyl-5-(phosphooxymethyl)pyrimidine => 4-Amino-5-hydroxymethyl-2-methylpyrimidine diphosphate. Reaction R04509 (thiD), as in step 7 of reaction sequence 1.
4. 4-Amino-5-hydroxymethyl-2-methylpyrimidine diphosphate + 4-Methyl-5-(2-phosphooxyethyl)thiazole => Thiamin monophosphate. 4-Amino-5-hydroxymethyl-2-methylpyrimidine diphosphate + 4-Methyl-5-(2-phosphooxyethyl)thiazole <=> Diphosphate + Thiamin monophosphate (R03223, EC 2.5.1.3). Catalysed by thiamine-phosphate pyrophosphorylase: thiE.

Further reactions:
  Thiamin monophosphate => Thiamine. Thiamin monophosphate + H2O <=> Thiamine + Orthophosphate (R02135, EC 3.1.3.100). Catalysed by ribosome biogenesis GTPase / thiamine phosphate phosphatase: rsgA (MLPF_1225).
  Thiamin diphosphate => Thiamin monophosphate. Thiamin diphosphate + H2O <=> Thiamin monophosphate + Orthophosphate (R00615, EC 3.6.1.-). Catalysed by ribosome biogenesis GTPase / thiamine phosphate phosphatase: rsgA.
  Thiamin diphosphate => Thiamin triphosphate. Thiamin diphosphate + ADP <=> Thiamin triphosphate + AMP (R11319, EC 2.7.4.3). Catalysed by adenylate kinase: adk (MLPF_2328).
  D-Glyceraldehyde 3-phosphate + Pyruvate => 1-Deoxy-D-xylulose 5-phosphate. Pyruvate + D-Glyceraldehyde 3-phosphate <=> 1-Deoxy-D-xylulose 5-phosphate + CO2 (R05636, EC 2.2.1.7). Catalysed by 1-deoxy-D-xylulose-5-phosphate synthase: dxs (MLPF_2047).
  [Enzyme]-cysteine + L-Cysteine => [Enzyme]-S-sulfanylcysteine. [Enzyme]-cysteine + L-Cysteine <=> [Enzyme]-S-sulfanylcysteine + L-Alanine (R07460, EC 2.8.1.7). Catalysed by cysteine desulfurase: iscS (MLPF_1000).

Name of this pathway: Thiamine metabolism - Mycobacterium lepromatosis
KEGG pathway mlm00730
Class: Metabolism > Metabolism of cofactors and vitamins
